L-homocysteine biosynthesis in Noviherbaspirillum sedimenti

Class: Amino-acid biosynthesis. Proteins placed by automatic annotation (unreviewed entries).

Sub-pathway: L-homocysteine from S-adenosyl-L-homocysteine
Step 1 of 1: adenosylhomocysteinase (EC 3.13.2.1). Genes: ahcY (D3878_19000, A0A3A3G4J9)
  S-adenosyl-L-homocysteine + H2O = L-homocysteine + adenosine [RHEA:21708]
